(R)-pantothenate biosynthesis in Kribbella capetownensis

Class: Cofactor biosynthesis. Proteins placed by automatic annotation (unreviewed entries).

Sub-pathway: (R)-pantoate from 3-methyl-2-oxobutanoate
Step 1 of 2: 3-methyl-2-oxobutanoate hydroxymethyltransferase (EC 2.1.2.11). Genes: panB (E0H75_13875, A0A4R0JWK8)
  (6R)-5,10-methylene-5,6,7,8-tetrahydrofolate + 3-methyl-2-oxobutanoate + H2O = 2-dehydropantoate + (6S)-5,6,7,8-tetrahydrofolate [RHEA:11824]
Step 2 of 2: 2-dehydropantoate 2-reductase (EC 1.1.1.169). Genes: E0H75_36220 (A0A4R0JE98), E0H75_32060 (A0A4R0JED9)
  (R)-pantoate + NADP(+) = 2-dehydropantoate + NADPH + H(+) [RHEA:16233]

Sub-pathway: beta-alanine from L-aspartate
Step 1 of 1: aspartate 1-decarboxylase (EC 4.1.1.11). Genes: panD (E0H75_30345, A0A4V2M731)
  L-aspartate + H(+) = beta-alanine + CO2 [RHEA:19497]

Sub-pathway: (R)-pantothenate from (R)-pantoate and beta-alanine
Step 1 of 1: pantoate--beta-alanine ligase (AMP-forming) (EC 6.3.2.1). Genes: panC (E0H75_08180, A0A4R0K6X1)
  (R)-pantoate + beta-alanine + ATP = (R)-pantothenate + AMP + diphosphate + H(+) [RHEA:10912]
